A KEGG organism pathway
Organism: Streptomyces huangiella (Prokaryotes > Bacteria > Actinomycetota > Streptomyces)
Derived from the reference map by orthology, which does not show that the pathway is active here.
Only part of this genome's gene assignments is listed here.

## Genes
- ABVG11_33615: epoxide hydrolase [K21159]

This pathway is Biosynthesis of enediyne antibiotics - Streptomyces huangiella.
KEGG pathway shug01059
Class: Metabolism > Metabolism of terpenoids and polyketides

Enediyne natural products are potent antitumor antibiotics produced by a variety of Actinomycetes. Enediyne has a unique structure consisting of three building blocks: aromatic, sugar and enediyne core. The enediyne core contains two acetylenic groups conjugated to a double bond in a 9- or 10-membered ring, and it is synthesized by an iterative type I polyketide synthase and other tailoring proteins. The 10-membered enediyne such as calicheamicin also contains an allylic trisulfide group, which acts as a trigger for diradical formation. This diagram shows the biosynthesis of C-1027, maduropeptin, neocarzinostatin, kedarcidin and calicheamicin. Some aromatic moieties are synthesized via iterative type I polyketide synthases, and others are derived from chorismate and aromatic amino acids such as tyrosine and azatyrosine. Finally, the aromatic and sugar building blocks are attached to the enediyne core by acyltransferases, condensation enzymes and glucosyltransferases.
